Pyrimidine degradation in Cutibacterium acnes KPA171202

Genome GCF_000008345.1 (Actinomycetota); 7 of 7 orthologous groups present.

- SsuD, Pyrimidine monooxygenase RutA (COG2141; EC 1.14.99.46): PPA_RS04850 (WP_002517830.1, 326 aa)
- PncA, Ureidoacrylate amidohydrolase (COG1335; EC 3.5.1.110): PPA_RS03180 (WP_002515200.1, 183 aa), PPA_RS05010 (WP_002531415.1, 193 aa)
- RidA, Enamine deaminase RidA (COG0251; EC 3.5.99.10): PPA_RS01155 (WP_002531222.1, 151 aa)
- NfnB, Malonic semialdehyde reductase (COG0778; EC 1.1.1.298): PPA_RS04810 (WP_002515596.1, 588 aa)
- YdfG, 3-hydroxy acid dehydrogenase (COG4221; 1.1.1.298;EC 1.1.1.381): PPA_RS01790 (WP_002517239.1, 245 aa), PPA_RS08655 (WP_002522145.1, 244 aa)
- RutF, NADH-flavin reductase (COG1853; EC 1.5.1.42): PPA_RS10175 (WP_002516174.1, 189 aa)
- UraA, Xanthine/uracil permease (COG2233): PPA_RS02670 (WP_011183691.1, 481 aa)
